# DNA replication - Tardiphaga robiniae
KEGG pathway trb03030
Organism: Tardiphaga robiniae (Prokaryotes > Bacteria > Alphaproteobacteria > Tardiphaga)
Derived from the reference map by orthology, which does not show that the pathway is active here.
Class: Genetic Information Processing > Replication and repair

Genes:
  HB776_26770: 3'-5' exonuclease [K02342; EC 2.7.7.7]
  dnaQ (HB776_24120): DNA polymerase III subunit epsilon [K02342; EC 2.7.7.7]
  dnaE (HB776_06530): DNA polymerase III subunit alpha [K02337; EC 2.7.7.7]
  HB776_27240: DNA polymerase III subunit gamma/tau [K02343; EC 2.7.7.7]
  HB776_07610: DNA polymerase III subunit delta' [K02341; EC 2.7.7.7]
  HB776_24055: DNA polymerase III subunit delta [K02340; EC 2.7.7.7]
  HB776_10205: DNA polymerase III subunit chi [K02339; EC 2.7.7.7]
  HB776_23120: DNA polymerase III subunit beta [K02338; EC 2.7.7.7]
  HB776_10370: replicative DNA helicase [K02314; EC 5.6.2.3]
  HB776_29080: DNA primase [K02316; EC 2.7.7.101]
  HB776_07115: single-stranded DNA-binding protein [K03111]
  rnhA (HB776_21075): ribonuclease HI [K03469; EC 3.1.26.4]
  HB776_28580: ribonuclease HII [K03470; EC 3.1.26.4]
  polA (HB776_27175): DNA polymerase I [K02335; EC 2.7.7.7]
  ligA (HB776_02220): NAD-dependent DNA ligase LigA [K01972; EC 6.5.1.2]
